Glutamine biosynthesis in Paracidovorax avenae ATCC 19860

Genome GCF_000176855.2 (Betaproteobacteria); 6 of 6 orthologous groups present.

- GdhA, Glutamate dehydrogenase (COG0334; EC 1.4.1.2;EC 1.4.1.4): ACAV_RS01095 (WP_013592737.1, 433 aa)
- GlnA, Glutamine synthetase (COG0174; EC 6.3.1.2): ACAV_RS07275 (WP_013593927.1, 471 aa)
- GltB1, Glutamate synthase domain 1 (COG0067; EC 1.4.1.13): ACAV_RS04780 (WP_013593444.1, 1580 aa)
- GltB2, Glutamate synthase domain 2 (COG0069; EC 1.4.1.13): ACAV_RS04780 (WP_013593444.1, 1580 aa)
- GltB3, Glutamate synthase domain 3 (COG0070; EC 1.4.1.13): ACAV_RS04780 (WP_013593444.1, 1580 aa)
- GltD, NADPH-dependent glutamate synthase small chain (COG0493; EC 1.4.1.13): ACAV_RS04585 (WP_013593406.1, 451 aa), ACAV_RS04785 (WP_013593445.1, 492 aa), ACAV_RS11955 (WP_013594832.1, 676 aa)
